# Arginine biosynthesis - Nocardioidaceae bacterium TYQ2
KEGG pathway nbt00220
Organism: Nocardioidaceae bacterium TYQ2 (Prokaryotes > Bacteria > Actinomycetota > unclassified Nocardioidaceae)
Projected from a reference pathway through KEGG orthologs, so not all of it need apply to this organism.
Class: Metabolism > Amino acid metabolism

## Ornithine biosynthesis, glutamate => ornithine (module M00028, complete in this genome)
1. L-Glutamate => N-Acetyl-L-glutamate. Acetyl-CoA + L-Glutamate <=> CoA + N-Acetyl-L-glutamate (R00259, EC 2.3.1.1). Catalysed by glutamate N-acetyltransferase / amino-acid N-acetyltransferase: argJ (KLP28_17075); N-acetylglutamate synthase: KLP28_12440.
2. N-Acetyl-L-glutamate => N-Acetyl-L-glutamate 5-phosphate. ATP + N-Acetyl-L-glutamate <=> ADP + N-Acetyl-L-glutamate 5-phosphate (R02649, EC 2.7.2.8). Catalysed by acetylglutamate kinase: argB (KLP28_17070).
3. N-Acetyl-L-glutamate 5-phosphate => N-Acetyl-L-glutamate 5-semialdehyde. N-Acetyl-L-glutamate 5-semialdehyde + Orthophosphate + NADP+ <=> N-Acetyl-L-glutamate 5-phosphate + NADPH + H+ (R03443, EC 1.2.1.38). Catalysed by N-acetyl-gamma-glutamyl-phosphate reductase: argC (KLP28_17085).
4. N-Acetyl-L-glutamate 5-semialdehyde => N-Acetylornithine. N-Acetylornithine + 2-Oxoglutarate <=> N-Acetyl-L-glutamate 5-semialdehyde + L-Glutamate (R02283, EC 2.6.1.11). Catalysed by acetylornithine/N-succinyldiaminopimelate aminotransferase: KLP28_17065.
5. N-Acetylornithine => L-Ornithine. N-Acetylornithine + H2O <=> Acetate + L-Ornithine (R00669, EC 3.5.1.16). Catalysed by acetylornithine deacetylase: KLP28_10670. Alternatively: N-Acetylornithine + L-Glutamate <=> L-Ornithine + N-Acetyl-L-glutamate (R02282, EC 2.3.1.35). Catalysed by glutamate N-acetyltransferase / amino-acid N-acetyltransferase: argJ.

## Arginine biosynthesis, ornithine => arginine (module M00844, complete in this genome)
1. Carbamoyl phosphate + L-Ornithine => L-Citrulline. Carbamoyl phosphate + L-Ornithine <=> Orthophosphate + L-Citrulline (R01398, EC 2.1.3.3). Catalysed by ornithine carbamoyltransferase: argF (KLP28_17060).
2. L-Citrulline + L-Aspartate => N-(L-Arginino)succinate. ATP + L-Citrulline + L-Aspartate <=> AMP + Diphosphate + N-(L-Arginino)succinate (R01954, EC 6.3.4.5). Catalysed by argininosuccinate synthase: argG (KLP28_17050).
3. N-(L-Arginino)succinate => L-Arginine + Fumarate. N-(L-Arginino)succinate <=> Fumarate + L-Arginine (R01086, EC 4.3.2.1). Catalysed by argininosuccinate lyase: argH (KLP28_17020).

## Ornithine-ammonia cycle (module M00978, partly present)
1. Ammonia => L-Glutamine. ATP + L-Glutamate + Ammonia <=> ADP + Orthophosphate + L-Glutamine (R00253, EC 6.3.1.2). Catalysed by glutamine synthetase: glnA (KLP28_02795), KLP28_03080.
2. L-Glutamine => Carbamoyl phosphate. 2 ATP + L-Glutamine + HCO3- + H2O <=> 2 ADP + Orthophosphate + L-Glutamate + Carbamoyl phosphate (R00575, EC 6.3.5.5). Catalysed by carbamoyl-phosphate synthase large subunit: carB (KLP28_00100); carbamoyl-phosphate synthase small subunit: carA (KLP28_00105).
3. Carbamoyl phosphate => L-Citrulline. Reaction R01398 (argF), as in step 1 of module M00844.
4. L-Citrulline => N-(L-Arginino)succinate. Reaction R01954 (argG), as in step 2 of module M00844.
5. N-(L-Arginino)succinate => L-Arginine. Reaction R01086 (argH), as in step 3 of module M00844.
6. L-Arginine => CO2 + Ammonia. Reaction R13308. No gene is listed for this step.

## Further reactions
  N-Acetyl-L-citrulline => L-Citrulline. N-Acetyl-L-citrulline + H2O <=> Acetate + L-Citrulline (R09107, EC 3.5.1.16). Catalysed by acetylornithine deacetylase: KLP28_10670.
  L-Glutamate <=> Ammonia. L-Glutamate + NAD+ + H2O <=> 2-Oxoglutarate + Ammonia + NADH + H+ (R00243, EC 1.4.1.2). Catalysed by glutamate dehydrogenase: KLP28_10665.
  L-Arginine <=> L-Citrulline. L-Arginine + H2O <=> L-Citrulline + Ammonia (R00552, EC 3.5.3.6). Catalysed by arginine deiminase: KLP28_07110.
  L-Glutamine => Ammonia. L-Glutamine + H2O <=> L-Glutamate + Ammonia (R00256, EC 3.5.1.2, 6.3.5.5). Catalysed by glutaminase: KLP28_13920; carbamoyl-phosphate synthase large subunit: carB; carbamoyl-phosphate synthase small subunit: carA; phosphoribosylformylglycinamidine synthase subunit PurQ / glutaminase: purQ (KLP28_04400).
  2-Oxoglutarate => L-Glutamate. L-Aspartate + 2-Oxoglutarate <=> Oxaloacetate + L-Glutamate (R00355, EC 2.6.1.1). Catalysed by aspartate aminotransferase: KLP28_05405.

## Modules complete in this genome
  Ornithine biosynthesis, glutamate => ornithine (M00028)
  Arginine biosynthesis, ornithine => arginine (M00844)
